Organism: Treponema denticola ATCC 35405, genome GCF_000008185.1 (Spirochaetota); 2 of 11 orthologous groups of one pathway present.

- ThiD, Hydroxymethylpyrimidine/phosphomethylpyrimidine kinase (COG0351; EC 2.7.1.49;EC 2.7.4.7): TDE_RS03345 (WP_002681916.1, 269 aa)
  4-amino-5-hydroxymethyl-2-methylpyrimidine + ATP = 4-amino-2-methyl-5-(phosphooxymethyl)pyrimidine + ADP + H(+); 4-amino-2-methyl-5-(phosphooxymethyl)pyrimidine + ATP = 4-amino-2-methyl-5-(diphosphooxymethyl)pyrimidine + ADP
- ThiI, Adenylyl- and sulfurtransferase ThiI (COG0301; EC 2.8.1.4): TDE_RS12090 (WP_002680552.1, 387 aa)
  [ThiI sulfur-carrier protein]-S-sulfanyl-L-cysteine + a uridine in tRNA + 2 reduced [2Fe-2S]-[ferredoxin] + ATP + H(+) = [ThiI sulfur-carrier protein]-L-cysteine + a 4-thiouridine in tRNA + 2 oxidized [2Fe-2S]-[ferredoxin] + AMP + diphosphate
Not found in this genome: ThiC (COG0422), ThiS (COG2104), ThiE (COG0352), ThiG (COG2022), ThiH (COG1060), ThiL (COG0611), ThiM (COG2145), ThiN (COG1564), ThiR (COG1992)

Pathway or system: Thiamine biosynthesis.
